Tricarboxylic acid cycle in Frigidibacter mobilis

Class: Carbohydrate metabolism. Proteins placed by automatic annotation (unreviewed entries).

Sub-pathway: isocitrate from oxaloacetate
Step 1 of 2: citrate synthase (unknown stereospecificity) (EC 2.3.3.16); citrate (Si)-synthase (EC 2.3.3.1). Genes: AKL17_1969 (A0A159Z4I2)
  oxaloacetate + acetyl-CoA + H2O = citrate + CoA + H(+) [RHEA:16845]
Step 2 of 2: aconitate hydratase (EC 4.2.1.3); 2-methylisocitrate dehydratase (EC 4.2.1.99). Genes: AKL17_1681 (A0A165SKG3)
  citrate = D-threo-isocitrate [RHEA:10336]
  (2S,3R)-3-hydroxybutane-1,2,3-tricarboxylate = 2-methyl-cis-aconitate + H2O [RHEA:17941]

Sub-pathway: succinate from succinyl-CoA (ligase route)
Step 1 of 1: succinate--CoA ligase (ADP-forming) (EC 6.2.1.5); succinate--CoA ligase (GDP-forming) (EC 6.2.1.4). Genes: sucD (AKL17_3631, A0A159Z6A6)
  succinate + ATP + CoA = succinyl-CoA + ADP + phosphate [RHEA:17661]
  GTP + succinate + CoA = succinyl-CoA + GDP + phosphate [RHEA:22120]
Step 1 of 1: succinate--CoA ligase (ADP-forming) (EC 6.2.1.5); succinate--CoA ligase (GDP-forming) (EC 6.2.1.4); malate--CoA ligase (EC 6.2.1.9). Genes: sucC (AKL17_3632, A0A159Z6C0)
  succinate + ATP + CoA = succinyl-CoA + ADP + phosphate [RHEA:17661]
  GTP + succinate + CoA = succinyl-CoA + GDP + phosphate [RHEA:22120]
  (S)-malate + ATP + CoA = (S)-malyl-CoA + ADP + phosphate [RHEA:26193]

Sub-pathway: fumarate from succinate (eukaryal route)
Step 1 of 1: succinate dehydrogenase (EC 1.3.5.1). Genes: AKL17_3644 (A0A159Z874), AKL17_3646 (A0A159Z8A5)
  a quinone + succinate = fumarate + a quinol [RHEA:40523]

Sub-pathway: (S)-malate from fumarate
Step 1 of 1: fumarate hydratase (EC 4.2.1.2). Genes: fumC (AKL17_1862, A0A159Z2A4)
  (S)-malate = fumarate + H2O [RHEA:12460]

Not placed at a step:
Other members. Genes: AKL17_3643 (A0A159Z6B3), AKL17_4339 (A0A159Z7Z9)
